DNA replication in Candidatus Neoehrlichia procyonis str. RAC413

Class: Genetic information processing. Proteins placed by automatic annotation (unreviewed entries).

Member: ribonucleoside-diphosphate reductase (EC 1.17.4.1). Genes: NLO413_0082 (A0A0F3NLS2), NLO413_0391 (A0A0F3NLS5)
  a 2'-deoxyribonucleoside 5'-diphosphate + [thioredoxin]-disulfide + H2O = a ribonucleoside 5'-diphosphate + [thioredoxin]-dithiol [RHEA:23252]
